A KEGG organism pathway
Organism: Neorickettsia findlayensis (Prokaryotes > Bacteria > Alphaproteobacteria > Neorickettsia)
Projected from a reference pathway through KEGG orthologs, so not all of it need apply to this organism.

Reaction sequence 1
Step 1: UDP => dUDP. dUDP + Thioredoxin disulfide + H2O <=> Thioredoxin + UDP (R02018, EC 1.17.4.1). Catalysed by ribonucleoside-diphosphate reductase alpha chain: GP480_01645; ribonucleoside-diphosphate reductase beta chain: GP480_02100.
Step 2: dUDP <=> dUTP. ATP + dUDP <=> ADP + dUTP (R02331, EC 2.7.4.6). Catalysed by nucleoside-diphosphate kinase: GP480_02280.
Step 3: dUTP => dUMP. dUTP + H2O <=> dUMP + Diphosphate (R02100, EC 3.6.1.23). Catalysed by dUTP diphosphatase: GP480_03885.
Step 4: dUMP => dTMP. 5,10-Methylenetetrahydrofolate + dUMP + NADPH + H+ <=> Tetrahydrofolate + dTMP + NADP+ (R06613, EC 2.1.1.148). Catalysed by thymidylate synthase (FAD): GP480_00600.
Step 5: dTMP => dTDP. ATP + dTMP <=> ADP + dTDP (R02094, EC 2.7.4.9). Catalysed by dTMP kinase: tmk (GP480_02230).
Step 6: dTDP <=> dTTP. ATP + dTDP <=> ADP + dTTP (R02093, EC 2.7.4.6). Catalysed by nucleoside-diphosphate kinase: GP480_02280.

Reaction sequence 2
Step 1: UMP <=> UDP. ATP + UMP <=> ADP + UDP (R00158, EC 2.7.4.22). Catalysed by uridylate kinase: GP480_03845.
Step 2: UDP <=> UTP. ATP + UDP <=> ADP + UTP (R00156, EC 2.7.4.6). Catalysed by nucleoside-diphosphate kinase: GP480_02280.
Step 3: UTP => CTP. ATP + UTP + Ammonia <=> ADP + Orthophosphate + CTP (R00571, EC 6.3.4.2). Catalysed by CTP synthase: GP480_03565. Alternatively: ATP + UTP + L-Glutamine + H2O <=> ADP + Orthophosphate + CTP + L-Glutamate (R00573, EC 6.3.4.2). Catalysed by CTP synthase: GP480_03565.
Step 4: CTP <=> CDP. ATP + CDP <=> ADP + CTP (R00570, EC 2.7.4.6). Catalysed by nucleoside-diphosphate kinase: GP480_02280.

Reaction sequence 3
Step 1: ADP => dADP. dADP + Thioredoxin disulfide + H2O <=> Thioredoxin + ADP (R02017, EC 1.17.4.1). Catalysed by ribonucleoside-diphosphate reductase alpha chain: GP480_01645; ribonucleoside-diphosphate reductase beta chain: GP480_02100.
Step 2: dADP => dATP. ATP + dADP <=> ADP + dATP (R01137, EC 2.7.4.6). Catalysed by nucleoside-diphosphate kinase: GP480_02280.
Step 3: New starting compound: GDP => dGDP. dGDP + Thioredoxin disulfide + H2O <=> GDP + Thioredoxin (R02019, EC 1.17.4.1). Catalysed by ribonucleoside-diphosphate reductase alpha chain: GP480_01645; ribonucleoside-diphosphate reductase beta chain: GP480_02100.
Step 4: dGDP => dGTP. ATP + dGDP <=> ADP + dGTP (R01857, EC 2.7.4.6). Catalysed by nucleoside-diphosphate kinase: GP480_02280.
Step 5: New starting compound: CDP => dCDP. dCDP + Thioredoxin disulfide + H2O <=> Thioredoxin + CDP (R02024, EC 1.17.4.1). Catalysed by ribonucleoside-diphosphate reductase alpha chain: GP480_01645; ribonucleoside-diphosphate reductase beta chain: GP480_02100.
Step 6: dCDP <=> dCTP. ATP + dCDP <=> ADP + dCTP (R02326, EC 2.7.4.6). Catalysed by nucleoside-diphosphate kinase: GP480_02280.
Step 7: New starting compound: UDP => dUDP. Reaction R02018 (GP480_01645, GP480_02100), as in step 1 of reaction sequence 1.
Step 8: dUDP <=> dUTP. Reaction R02331 (GP480_02280), as in step 2 of reaction sequence 1.

Further reactions
- L-Glutamine => Carbamoyl phosphate. 2 ATP + L-Glutamine + HCO3- + H2O <=> 2 ADP + Orthophosphate + L-Glutamate + Carbamoyl phosphate (R00575, EC 6.3.5.5). Catalysed by carbamoyl-phosphate synthase large subunit: carB (GP480_00850); carbamoyl-phosphate synthase small subunit: carA (GP480_02020).
- Carbamoyl phosphate => N-Carbamoyl-L-aspartate. Carbamoyl phosphate + L-Aspartate <=> Orthophosphate + N-Carbamoyl-L-aspartate (R01397, EC 2.1.3.2). Catalysed by aspartate carbamoyltransferase catalytic subunit: GP480_02055.
- N-Carbamoyl-L-aspartate <=> (S)-Dihydroorotate. (S)-Dihydroorotate + H2O <=> N-Carbamoyl-L-aspartate (R01993, EC 3.5.2.3). Catalysed by dihydroorotase: GP480_00570.
- (S)-Dihydroorotate <=> Orotate. (S)-Dihydroorotate + Quinone <=> Orotate + Hydroquinone (R01868, EC 1.3.5.2). Catalysed by dihydroorotate dehydrogenase: GP480_00675.
- Orotidine 5'-phosphate => UMP. Orotidine 5'-phosphate <=> UMP + CO2 (R00965, EC 4.1.1.23). Catalysed by orotidine-5'-phosphate decarboxylase: pyrF (GP480_03215).
- UMP => Uridine. UMP + H2O <=> Uridine + Orthophosphate (R00963, EC 3.1.3.5). Catalysed by 5'/3'-nucleotidase: surE (GP480_01505).
- dUMP => dUDP. ATP + dUMP <=> ADP + dUDP (R02098, EC 2.7.4.9). Catalysed by dTMP kinase: tmk.
- dUMP => Deoxyuridine. dUMP + H2O <=> Deoxyuridine + Orthophosphate (R02102, EC 3.1.3.5). Catalysed by 5'/3'-nucleotidase: surE.
- dTMP => Thymidine. dTMP + H2O <=> Thymidine + Orthophosphate (R01569, EC 3.1.3.5). Catalysed by 5'/3'-nucleotidase: surE.
- dTTP => dTMP. dTTP + H2O <=> dTMP + Diphosphate (R11323, EC 3.6.1.-). Catalysed by nucleoside triphosphate pyrophosphatase: GP480_03585.
- UTP => UMP. UTP + H2O <=> UMP + Diphosphate (R00662, EC 3.6.1.-). Catalysed by nucleoside triphosphate pyrophosphatase: GP480_03585.
- CTP => CMP. CTP + H2O <=> CMP + Diphosphate (R00515, EC 3.6.1.-). Catalysed by nucleoside triphosphate pyrophosphatase: GP480_03585.
- CMP => Cytidine. CMP + H2O <=> Cytidine + Orthophosphate (R00511, EC 3.1.3.5). Catalysed by 5'/3'-nucleotidase: surE.
- dCMP => Deoxycytidine. dCMP + H2O <=> Deoxycytidine + Orthophosphate (R01664, EC 3.1.3.5). Catalysed by 5'/3'-nucleotidase: surE.
- 2'-Deoxy-5-hydroxymethylcytidine-5'-diphosphate => 2'-Deoxy-5-hydroxymethylcytidine-5'-triphosphate. 2'-Deoxy-5-hydroxymethylcytidine-5'-diphosphate + ATP <=> 2'-Deoxy-5-hydroxymethylcytidine-5'-triphosphate + ADP (R00139, EC 2.7.4.6). Catalysed by nucleoside-diphosphate kinase: GP480_02280.
- dCTP => dUTP. dCTP + H2O <=> dUTP + Ammonia (R02325, EC 3.5.4.13). Catalysed by dCTP deaminase: GP480_03920.
- 3'-UMP => Uridine. 3'-UMP + H2O <=> Uridine + Orthophosphate (R01877, EC 3.1.3.6). Catalysed by 5'/3'-nucleotidase: surE.
- 3'-CMP => Cytidine. 3'-CMP + H2O <=> Cytidine + Orthophosphate (R02370, EC 3.1.3.6). Catalysed by 5'/3'-nucleotidase: surE.

The pathway described above: Pyrimidine metabolism - Neorickettsia findlayensis
KEGG pathway nef00240
Class: Metabolism > Nucleotide metabolism

Modules complete in this genome
- Pyrimidine ribonucleotide biosynthesis, UMP => UDP/UTP,CDP/CTP (M00052)
- Deoxyribonucleotide biosynthesis, ADP/GDP/CDP/UDP => dATP/dGTP/dCTP/dUTP (M00053)
- Pyrimidine deoxyribonucleotide biosynthesis, UDP => dTTP (M00938)
